MapMan bin: Phytohormone action > auxin > perception and signal transduction > substrate adaptor of regulatory SCF ubiquitin ligase (TIR1/AFB)
Species: Physcomitrium patens
Database: MapMan bin assignment (MapMan store resource 542)
Identifier: 11.2.2.1
Parent bin: Phytohormone action > auxin > perception and signal transduction

Genes assigned to this bin (5):
- pp3c23_11300v3.1
- pp3c23_5870v3.1
- pp3c20_17150v3.1
- pp3c24_9800v3.1
- pp3c24_9814v3.1
